A KEGG organism pathway
Organism: Mucilaginibacter mali (Prokaryotes > Bacteria > Bacteroidota > Mucilaginibacter)
Genes are placed on KEGG's reference pathway by orthology. The organism may not use every step.

## Genes
- recJ (HQ865_20960): single-stranded-DNA-specific exonuclease RecJ [K07462; EC 3.1.-.-]
- HQ865_00080: single-stranded DNA-binding protein [K03111]
- HQ865_25365: single-stranded DNA-binding protein [K03111]
- HQ865_17015: DNA replication/repair protein RecF [K03629]
- recO (HQ865_22110): DNA repair protein RecO [K03584]
- recR (HQ865_12130): recombination protein RecR [K06187]
- recA (HQ865_16785): recombinase RecA [K03553]
- polA (HQ865_22565): DNA polymerase I [K02335; EC 2.7.7.7]
- ruvA (HQ865_00365): Holliday junction branch migration protein RuvA [K03550]
- ruvB (HQ865_07575): Holliday junction branch migration DNA helicase RuvB [K03551; EC 5.6.2.4]
- ruvC (HQ865_23980): crossover junction endodeoxyribonuclease RuvC [K01159; EC 3.1.21.10]
- recG (HQ865_02355): ATP-dependent DNA helicase RecG [K03655; EC 5.6.2.4]
- dnaE (HQ865_17260): DNA polymerase III subunit alpha [K02337; EC 2.7.7.7]
- dnaN (HQ865_18575): DNA polymerase III subunit beta [K02338; EC 2.7.7.7]
- HQ865_06645: DNA polymerase III subunit gamma/tau [K02343; EC 2.7.7.7]
- holA (HQ865_02400): DNA polymerase III subunit delta [K02340; EC 2.7.7.7]
- HQ865_00205: hypothetical protein [K02341; EC 2.7.7.7]
- HQ865_07550: DNA polymerase III subunit epsilon [K02342; EC 2.7.7.7]
- HQ865_07600: GIY-YIG nuclease family protein [K02342; EC 2.7.7.7]
- priA (HQ865_16020): primosomal protein N' [K04066; EC 5.6.2.4]

This pathway is Homologous recombination - Mucilaginibacter mali.
KEGG pathway mmab03440
Class: Genetic Information Processing > Replication and repair

Homologous recombination (HR) is essential for the accurate repair of DNA double-strand breaks (DSBs), potentially lethal lesions. HR takes place in the late S-G2 phase of the cell cycle and involves the generation of a single-stranded region of DNA, followed by strand invasion, formation of a Holliday junction, DNA synthesis using the intact strand as a template, branch migration and resolution. It is investigated that RecA/Rad51 family proteins play a central role. The breast cancer susceptibility protein Brca2 and the RecQ helicase BLM (Bloom syndrome mutated) are tumor suppressors that maintain genome integrity, at least in part, through HR.
